Pathway: D-Amino acid metabolism - Rickettsia australis
KEGG pathway rau00470
Organism: Rickettsia australis (Prokaryotes > Bacteria > Alphaproteobacteria > Rickettsia)
The steps and any description are KEGG's general ones. This genome's genes are matched to them by orthology.
Class: Metabolism > Metabolism of other amino acids

Reactions:
- L-Alanine <=> D-Alanine (R00401, EC 5.1.1.1). Catalysed by alanine racemase: alr (MC5_00130).
- D-Alanine => D-Alanyl-D-alanine. ATP + 2 D-Alanine <=> ADP + Orthophosphate + D-Alanyl-D-alanine (R01150, EC 6.3.2.4). Catalysed by D-alanine-D-alanine ligase: ddl (MC5_06280).
- D-Glutamate => UDP-N-acetylmuramoyl-L-alanyl-D-glutamate. ATP + UDP-N-acetylmuramoyl-L-alanine + D-Glutamate <=> ADP + Orthophosphate + UDP-N-acetylmuramoyl-L-alanyl-D-glutamate (R02783, EC 6.3.2.9). Catalysed by UDP-N-acetylmuramoylalanine--D-glutamate ligase: murD (MC5_05040).
- LL-2,6-Diaminoheptanedioate <=> meso-2,6-Diaminoheptanedioate (R02735, EC 5.1.1.7). Catalysed by diaminopimelate epimerase: dapF (MC5_04950).
